L-phenylalanine degradation in Brachionus calyciflorus

Class: Amino-acid degradation. Proteins placed by automatic annotation (unreviewed entries).

Sub-pathway: acetoacetate and fumarate from L-phenylalanine
Step 1 of 6: phenylalanine 4-monooxygenase (EC 1.14.16.1). Genes: OXX778_LOCUS10399 (A0A813Y8U0)
  (6R)-L-erythro-5,6,7,8-tetrahydrobiopterin + L-phenylalanine + O2 = (4aS,6R)-4a-hydroxy-L-erythro-5,6,7,8-tetrahydrobiopterin + L-tyrosine [RHEA:20273]
Step 2 of 6: tyrosine transaminase (EC 2.6.1.5); aromatic-amino-acid transaminase (EC 2.6.1.57). Genes: OXX778_LOCUS17024 (A0A814HRR9)
  L-tyrosine + 2-oxoglutarate = 3-(4-hydroxyphenyl)pyruvate + L-glutamate [RHEA:15093]
Step 5 of 6: maleylacetoacetate isomerase (EC 5.2.1.2). Genes: A0A3G2JSD4, A0A3G2JSD6, OXX778_LOCUS62 (A0A813LVD1)
  4-maleylacetoacetate = 4-fumarylacetoacetate [RHEA:14817]
Step 5 of 6: maleylacetoacetate isomerase (EC 5.2.1.2); glutathione transferase (EC 2.5.1.18). Genes: A0A3G2JSD8, OXX778_LOCUS7463 (A0A813U306)
  4-maleylacetoacetate = 4-fumarylacetoacetate [RHEA:14817]
  RX + glutathione = an S-substituted glutathione + a halide anion + H(+) [RHEA:16437]
Step 6 of 6: fumarylacetoacetase (EC 3.7.1.2). Genes: OXX778_LOCUS4092 (A0A813PKY9)
  4-fumarylacetoacetate + H2O = acetoacetate + fumarate + H(+) [RHEA:10244]

Not placed at a step:
Other members. Genes: OXX778_LOCUS5786 (A0A813RTE2), OXX778_LOCUS7464 (A0A813UCV8), OXX778_LOCUS21791 (A0A814Q685), OXX778_LOCUS23355 (A0A814SUH7)
